Heparin biosynthesis in Odocoileus virginianus

Class: Glycan metabolism. Proteins placed by automatic annotation (unreviewed entries).

Member: heparosan-N-sulfate-glucuronate 5-epimerase (EC 5.1.3.17). Genes: GLCE (A0A6J0WIC0)
  [heparosan-N-sulfate](n) = [heparan-N-sulfate](n) [RHEA:20197]
Member: [heparan sulfate]-glucosamine N-sulfotransferase (EC 2.8.2.8). Genes: NDST1 (A0A6J0WXG5)
  alpha-D-glucosaminyl-[heparan sulfate](n) + 3'-phosphoadenylyl sulfate = N-sulfo-alpha-D-glucosaminyl-[heparan sulfate](n) + adenosine 3',5'-bisphosphate + 2 H(+) [RHEA:21980]
Other members. Genes: LOC110134605 (A0A6J0X9F2), NDST2 (A0A6J0Z7L9)
